Organism: Oryza barthii

Inferred computationally, by protein orthology, from the curated rice pathway; names of forms and residue numbers follow that pathway's proteins.

Steps, following the curated links (steps without a link are placed after those that make their inputs):

Reaction 1: 2-isopropylmalate synthase
Reaction: KIV + Ac-CoA + H2O → 2-isopropylmalate + CoA-SH
Takes place in: cytosol
Enzyme or catalyst: OBART11G02600, 2-isopropylmalate synthase activity (EC 2.3.3.13)
Where:
  KIV = 3-methyl-2-oxobutanoate
  Ac-CoA = acetyl-CoA(4-)
  2-isopropylmalate = (2S)-2-isopropylmalate(2-)
  CoA-SH = coenzyme A(4-)
Follows, from another pathway: dihydroxy-acid dehydratase
Leads to: step 2

Reaction 2: 3-isopropylmalate dehydratase
Reaction: 2-isopropylmalate → 3-isopropylmalate
Takes place in: cytosol
Enzyme or catalyst: 3-isopropylmalate dehydratase, 3-isopropylmalate dehydratase activity (EC 4.2.1.33)
Where:
  3-isopropylmalate = (2R,3S)-3-isopropylmalate(2-)
  3-isopropylmalate dehydratase = any of OBART03G02920, OBART08G05290, OBART02G01970, OBART02G26480
Leads to: step 3

Reaction 3: 3-isopropylmalate dehydrogenase
Reaction: 3-isopropylmalate + NAD+ → 2-isopropyl-3-oxosuccinate + NADH + H+
Takes place in: cytosol
Enzyme or catalyst: 3-isopropylmalate dehydrogenase [mitochondrial matrix], 3-isopropylmalate dehydrogenase activity (EC 1.1.1.85)
Where:
  2-isopropyl-3-oxosuccinate = (2S)-2-isopropyl-3-oxosuccinate(2-)
  3-isopropylmalate dehydrogenase = any of OBART04G16160, OBART01G11060, OBART02G22710

Reaction 4: Branched-chain amino acid aminotransferase
Reaction: KIC + L-Glu → L-Leu + 2OG
Takes place in: cytosol
Enzyme or catalyst: branched-chain-amino-acid transaminase, branched-chain-amino-acid:2-oxoglutarate transaminase activity (EC 2.6.1.42)
Where:
  KIC = 4-methyl-2-oxopentanoate
  L-Glu = L-glutamate(1-)
  L-Leu = L-leucine zwitterion
  2OG = 2-oxoglutarate(2-)
  branched-chain-amino-acid transaminase = any of OBART04G21450, OBART03G00450

Participating genes (10): OBART01G11060, OBART02G01970, OBART02G22710, OBART02G26480, OBART03G00450, OBART03G02920, OBART04G16160, OBART04G21450, OBART08G05290, OBART11G02600

Name of the pathway: Leucine biosynthesis
Plant Reactome R-OBA-1119540; GO: L-leucine biosynthetic process (GO:0009098)

Part of: Amino acid biosynthesis